Isomerases: racemases and epimerases (EC 5.1) in the metabolic network bigg_iEK1008 of Mycobacterium tuberculosis (strain ATCC 25618 / H37Rv)

- Glutamate racemase (GLUR): D-glutamate <=> L-glutamate [cytoplasm]. Genes: murI. EC 5.1.1.3
- Methylmalonyl-CoA epimerase (MME): (S)-methylmalonyl-CoA <=> (R)-methylmalonyl-CoA [cytoplasm]. Genes: mcr or far or Rv1322A. EC 5.1.99.1
- Ribulose 5-phosphate 3-epimerase (RPE): D-ribulose 5-phosphate <=> D-xylulose 5-phosphate [cytoplasm]. Genes: rpe. EC 5.1.3.1
- DTDP-4-dehydrorhamnose 3,5-epimerase (TDPDRE): dTDP-4-dehydro-6-deoxy-alpha-D-glucose => dTDP-4-dehydro-beta-L-rhamnose [cytoplasm]. Genes: rmlC. EC 5.1.3.13
- UDPglucose 4-epimerase (UDPG4E): UDP-alpha-D-galactose <=> UDP-alpha-D-glucose [cytoplasm]. Genes: galE1 or galE3 or MTCY20G9.28. EC 5.1.3.2
- Alanine racemase (ALAR): D-alanine <=> L-alanine [cytoplasm]. Genes: alr. EC 5.1.1.1
- Diaminopimelate epimerase (DAPE): meso-2,6-diaminopimelate <=> (2S,6S)-2,6-diaminopimelate [cytoplasm]. Genes: dapF. EC 5.1.1.7
